Riboflavin biosynthesis in Mucilaginibacter terrenus

Class: Cofactor biosynthesis. Proteins placed by automatic annotation (unreviewed entries).

Sub-pathway: 2-hydroxy-3-oxobutyl phosphate from D-ribulose 5-phosphate
Step 1 of 1: 3,4-dihydroxy-2-butanone-4-phosphate synthase (EC 4.1.99.12); GTP cyclohydrolase II (EC 3.5.4.25). Genes: ribBA (DYU05_14125, A0A3E2NQW0)
  D-ribulose 5-phosphate = (2S)-2-hydroxy-3-oxobutyl phosphate + formate + H(+) [RHEA:18457]
  GTP + 4 H2O = 2,5-diamino-6-hydroxy-4-(5-phosphoribosylamino)-pyrimidine + formate + 2 phosphate + 3 H(+) [RHEA:23704]

Sub-pathway: 5-amino-6-(D-ribitylamino)uracil from GTP
Step 2 of 4: diaminohydroxyphosphoribosylaminopyrimidine deaminase (EC 3.5.4.26); 5-amino-6-(5-phosphoribosylamino)uracil reductase (EC 1.1.1.193). Genes: ribD (DYU05_03290, A0A3E2NUX1)
  2,5-diamino-6-hydroxy-4-(5-phosphoribosylamino)-pyrimidine + H2O + H(+) = 5-amino-6-(5-phospho-D-ribosylamino)uracil + NH4(+) [RHEA:21868]
  5-amino-6-(5-phospho-D-ribitylamino)uracil + NADP(+) = 5-amino-6-(5-phospho-D-ribosylamino)uracil + NADPH + H(+) [RHEA:17845]

Sub-pathway: riboflavin from 2-hydroxy-3-oxobutyl phosphate and 5-amino-6-(D-ribitylamino)uracil
Step 1 of 2: 6,7-dimethyl-8-ribityllumazine synthase (EC 2.5.1.78). Genes: ribH (DYU05_17545, A0A3E2NLH8)
  (2S)-2-hydroxy-3-oxobutyl phosphate + 5-amino-6-(D-ribitylamino)uracil = 6,7-dimethyl-8-(1-D-ribityl)lumazine + phosphate + 2 H2O + H(+) [RHEA:26152]
